FMN biosynthesis in Ruminiclostridium sufflavum DSM 19573

Class: Cofactor biosynthesis. Proteins placed by automatic annotation (unreviewed entries).

Sub-pathway: FMN from riboflavin (ATP route)
Step 1 of 1: riboflavin kinase (EC 2.7.1.26); FAD synthase (EC 2.7.7.2). Genes: LY28_01266 (A0A318XLB6)
  riboflavin + ATP = FMN + ADP + H(+) [RHEA:14357]
  FMN + ATP + H(+) = FAD + diphosphate [RHEA:17237]
